A KEGG organism pathway
Organism: Halobellus limi (Prokaryotes > Archaea > Methanobacteriota > Halobellus)
Projected from a reference pathway through KEGG orthologs, so not all of it need apply to this organism.

Genes
* DV707_15640: serine acetyltransferase [K00640; EC 2.3.1.30]
* DV707_16085: glycosyltransferase [K13658; EC 2.4.1.251]

The pathway described above: Exopolysaccharide biosynthesis - Halobellus limi
KEGG pathway hlm00543
Class: Metabolism > Glycan biosynthesis and metabolism

Extracellular polysaccharides or exopolysaccharides (EPS) are diverse macromolecules synthesized by microorganisms and secreted into the surrounding environment. Major parts of biofilms for bacterial communities are formed by exopolysaccharides, such as colonic acid, alginate, Psl polysaccharide, poly-N-acetyl-glucosamine and vibrio polysaccharide. Other examples of EPSs include amylovoran and stewartan in plant-pathogenic bacteria, as well as industrially used xanthan.
